Glycolysis in Catellatospora citrea

Class: Carbohydrate degradation. Proteins placed by automatic annotation (unreviewed entries).

Sub-pathway: D-glyceraldehyde 3-phosphate and glycerone phosphate from D-glucose
Step 2 of 4: glucose-6-phosphate isomerase (EC 5.3.1.9). Genes: pgi_2 (Cci01nite_22870, A0A8J3KDS6), pgi_1 (Cci01nite_01970, A0A8J3KE29)
  alpha-D-glucose 6-phosphate = beta-D-fructose 6-phosphate [RHEA:11816]
Step 3 of 4: diphosphate--fructose-6-phosphate 1-phosphotransferase (EC 2.7.1.90). Genes: pfk (Cci01nite_04110, A0A8J3K9B0)
  beta-D-fructose 6-phosphate + diphosphate = beta-D-fructose 1,6-bisphosphate + phosphate + H(+) [RHEA:13613]
Step 3 of 4: 6-phosphofructokinase (EC 2.7.1.11). Genes: pfkA (Cci01nite_78970, A0A8J3KQ39)
  beta-D-fructose 6-phosphate + ATP = beta-D-fructose 1,6-bisphosphate + ADP + H(+) [RHEA:16109]
Step 4 of 4: fructose-bisphosphate aldolase (EC 4.1.2.13). Genes: fba (Cci01nite_69470, A0A8J3KR33)
  beta-D-fructose 1,6-bisphosphate = D-glyceraldehyde 3-phosphate + dihydroxyacetone phosphate [RHEA:14729]

Sub-pathway: D-glyceraldehyde 3-phosphate from glycerone phosphate
Step 1 of 1: triose-phosphate isomerase (EC 5.3.1.1). Genes: tpiA (Cci01nite_02030, A0A8J3KHB8)
  D-glyceraldehyde 3-phosphate = dihydroxyacetone phosphate [RHEA:18585]

Sub-pathway: pyruvate from D-glyceraldehyde 3-phosphate
Step 2 of 5: phosphoglycerate kinase (EC 2.7.2.3). Genes: pgk (Cci01nite_02040, A0A8J3NWD5)
  (2R)-3-phosphoglycerate + ATP = (2R)-3-phospho-glyceroyl phosphate + ADP [RHEA:14801]
Step 3 of 5: phosphoglycerate mutase (2,3-diphosphoglycerate-dependent) (EC 5.4.2.11); phosphoglycerate mutase (2,3-diphosphoglycerate-independent) (EC 5.4.2.12). Genes: gpm_3 (Cci01nite_65230, A0A8J3KIH8)
  (2R)-2-phosphoglycerate = (2R)-3-phosphoglycerate [RHEA:15901]
Step 4 of 5: phosphopyruvate hydratase (EC 4.2.1.11). Genes: eno1 (Cci01nite_36140, A0A8J3KK62), eno (Cci01nite_39410, A0A8J3P007)
  (2R)-2-phosphoglycerate = phosphoenolpyruvate + H2O [RHEA:10164]
Step 5 of 5: pyruvate kinase (EC 2.7.1.40). Genes: pyk (Cci01nite_02680, A0A8J3K6T2)
  pyruvate + ATP = phosphoenolpyruvate + ADP + H(+) [RHEA:18157]
